Cationic antimicrobial peptide (CAMP) resistance - Marinobacterium rhizophilum
KEGG pathway mrz01503
Organism: Marinobacterium rhizophilum (Prokaryotes > Bacteria > other Gammaproteobacteria > Marinobacterium)
Genes are placed on KEGG's reference pathway by orthology. The organism may not use every step.
Only part of this genome's gene assignments is listed here.
Class: Human Diseases > Drug resistance: antimicrobial

[Interactions and regulation (reference wiring, genes placed by orthology)]
* KDW95_15585 [cpxR] induces expression of KDW95_21570 [degP]/KDW95_22070 [degP].
* KDW95_02245 [acrA]/KDW95_13495 [acrA] binds KDW95_02235 [tolC].
* lpxA activates KDO2-lipid A.

[Genes]
* lpxA (KDW95_13370): UDP-N-acetylglucosamine acyltransferase [K00677; EC 2.3.1.129]
* KDW95_02245: efflux RND transporter periplasmic adaptor subunit [K03585]
* KDW95_13495: efflux RND transporter periplasmic adaptor subunit [K03585]
* KDW95_21570: DegQ family serine endoprotease [K04771; EC 3.4.21.107]
* KDW95_22070: Do family serine endopeptidase [K04771; EC 3.4.21.107]
* KDW95_15010: response regulator transcription factor [K07660]
* KDW95_15585: response regulator transcription factor [K07662]
* KDW95_02235: TolC family outer membrane protein [K12340]
